MapMan bin: DNA damage response > homologous recombination repair (HR) > Smc5-Smc6 complex
Species: Prasinoderma coloniale
Database: MapMan bin assignment (PLAZA 5.0)
Identifier: 14.3.6
Parent bin: DNA damage response > homologous recombination repair (HR)
Child terms with annotated genes: DNA damage response > homologous recombination repair (HR) > Smc5-Smc6 complex > NSE2-SMC5-SMC6 subcomplex (3); DNA damage response > homologous recombination repair (HR) > Smc5-Smc6 complex > NSE1-NSE3-NSE4 subcomplex (3)

DNA damage response > homologous recombination repair (HR) > Smc5-Smc6 complex > NSE2-SMC5-SMC6 subcomplex (3):
- PRCOL_00000682
- PRCOL_00002930
- PRCOL_00006025

DNA damage response > homologous recombination repair (HR) > Smc5-Smc6 complex > NSE1-NSE3-NSE4 subcomplex (3):
PRCOL_00000002, PRCOL_00005415, PRCOL_00006383
